D-Amino acid metabolism - Pseudidiomarina andamanensis
KEGG pathway panm00470
Organism: Pseudidiomarina andamanensis (Prokaryotes > Bacteria > other Gammaproteobacteria > Pseudidiomarina)
Genes are placed on KEGG's reference pathway by orthology. The organism may not use every step.
Only part of this genome's gene assignments is listed here.
Class: Metabolism > Metabolism of other amino acids

Reactions:
* L-Alanine <=> D-Alanine (R00401, EC 5.1.1.1). Catalysed by alanine racemase: alr (D3795_09645).
* D-Alanine => D-Alanyl-D-alanine. ATP + 2 D-Alanine <=> ADP + Orthophosphate + D-Alanyl-D-alanine (R01150, EC 6.3.2.4). Catalysed by D-alanine-D-alanine ligase: D3795_10730.
* D-Glutamine => D-Glutamate. D-Glutamine + H2O <=> D-Glutamate + Ammonia (R01579, EC 3.5.1.2). Catalysed by glutaminase: glsA (D3795_10295).
* D-Glutamate => UDP-N-acetylmuramoyl-L-alanyl-D-glutamate. ATP + UDP-N-acetylmuramoyl-L-alanine + D-Glutamate <=> ADP + Orthophosphate + UDP-N-acetylmuramoyl-L-alanyl-D-glutamate (R02783, EC 6.3.2.9). Catalysed by UDP-N-acetylmuramoylalanine--D-glutamate ligase: D3795_10710.
* meso-2,6-Diaminoheptanedioate => L-Lysine. meso-2,6-Diaminoheptanedioate <=> L-Lysine + CO2 (R00451, EC 4.1.1.20). Catalysed by diaminopimelate decarboxylase: lysA (D3795_08380).
